Organism: Thermogladius calderae 1633, genome GCF_000264495.1 (Crenarchaeota); 1 of 3 orthologous groups of one pathway present.

- LplA, Lipoate-protein ligase A (COG0095; EC 6.3.1.20): TCELL_RS06855 (WP_014738009.1, 265 aa)
  L-lysyl-[lipoyl-carrier protein] + (R)-lipoate + ATP = N(6)-[(R)-lipoyl]-L-lysyl-[lipoyl-carrier protein] + AMP + diphosphate + H(+)
Not found in this genome: LipA (COG0320), LipB (COG0321)

Pathway or system: Lipoate biosynthesis.
